DNA replication in Caenorhabditis latens

Class: Genetic information processing. Proteins placed by automatic annotation (unreviewed entries).

Member: ribonucleoside-diphosphate reductase (EC 1.17.4.1). Genes: FL83_07465 (A0A261C6Q3)
  a 2'-deoxyribonucleoside 5'-diphosphate + [thioredoxin]-disulfide + H2O = a ribonucleoside 5'-diphosphate + [thioredoxin]-dithiol [RHEA:23252]
